Pathway: Mycolic acid biosynthesis - Bacillus paranthracis
KEGG pathway bpan00074
Organism: Bacillus paranthracis (Prokaryotes > Bacteria > Bacilli > Bacillus)
Genes are placed on KEGG's reference pathway by orthology. The organism may not use every step.
Only part of this genome's gene assignments is listed here.
Class: Metabolism > Lipid metabolism

[Reactions]
  Malonyl-CoA + Acyl-carrier protein => Malonyl-[acyl-carrier protein]. Malonyl-CoA + Acyl-carrier protein <=> CoA + Malonyl-[acyl-carrier protein] (R01626, EC 2.3.1.39). Catalysed by [acyl-carrier-protein] S-malonyltransferase: fabD (NLJ82_18650).
  Apo-[acyl-carrier protein] => Acyl-carrier protein. CoA + Apo-[acyl-carrier protein] <=> Adenosine 3',5'-bisphosphate + Acyl-carrier protein (R01625, EC 2.7.8.7). Catalysed by holo-[acyl-carrier protein] synthase: acpS (NLJ82_01395).
